Hexose metabolism in Flagellimonas alvinocaridis

Class: Carbohydrate metabolism. Proteins placed by automatic annotation (unreviewed entries).

Member: aldose 1-epimerase (EC 5.1.3.3). Genes: EZV76_16490 (A0A4S8REW5)
  alpha-D-glucose = beta-D-glucose [RHEA:10264]
